Na+-translocating Fd:NADH oxidoreductase in Clostridium cellulosi

Genome GCA_000953215.1 (Clostridia); 4 of 6 orthologous groups present.

- RnfA, Na+-translocating ferredoxin:NAD+ oxidoreductase RNF, RnfA subunit (COG4657; EC 7.2.1.2): CCDG5_1888 (CDZ24983.1, 196 aa)
- RnfC, Na+-translocating ferredoxin:NAD+ oxidoreductase  RNF, RnfC subunit (COG4656; EC 7.2.1.2): CCDG5_1891 (CDZ24986.1, 432 aa)
- RnfD, Na+-translocating ferredoxin:NAD+ oxidoreductase  RNF, RnfD subunit (COG4658; EC 7.2.1.2): CCDG5_1890 (CDZ24985.1, 326 aa)
- RnfE, Na+-translocating ferredoxin:NAD+ oxidoreductase  RNF, RnfE subunit (COG4660; EC 7.2.1.2): CCDG5_1889 (CDZ24984.1, 370 aa)
Not found in this genome: RnfB (COG2878), RnfG (COG4659)
